Organism: Vaccinium macrocarpon
Source: MapMan bin assignment (PLAZA 5.0)

Genes assigned to this bin (2):
- vmacro20489
- vmacro20598

MapMan bin: Enzyme classification > EC_1 oxidoreductases > EC_1.6 oxidoreductase acting on NADH or NADPH
Identifier: 50.1.6
Parent bin: Enzyme classification > EC_1 oxidoreductases
